N(7)-methylguanine-tRNA biosynthesis in Phormidesmis priestleyi ULC007

Class: tRNA modification. Proteins placed by automatic annotation (unreviewed entries).

Member: tRNA (guanine(46)-N(7))-methyltransferase (EC 2.1.1.33). Genes: trmB (C7B65_10330, A0A2T1DGR0)
  guanosine(46) in tRNA + S-adenosyl-L-methionine = N(7)-methylguanosine(46) in tRNA + S-adenosyl-L-homocysteine [RHEA:42708]
